L-methionine biosynthesis via de novo pathway in Strix nigrolineata

Class: Amino-acid biosynthesis. Proteins placed by automatic annotation (unreviewed entries).

Sub-pathway: L-methionine from L-homocysteine (MetH route)
Step 1 of 1: methionine synthase (EC 2.1.1.13). Genes: Mtr_0 (CICNIG_R14614, A0A7K8VAA8)
  (6S)-5-methyl-5,6,7,8-tetrahydrofolate + L-homocysteine = (6S)-5,6,7,8-tetrahydrofolate + L-methionine [RHEA:11172]

Not placed at a step:
Other members. Genes: Bhmt (CICNIG_R05778, A0A7K8VJJ2)
